Dimethylallyl diphosphate biosynthesis in Listeria fleischmannii 1991

Class: Isoprenoid biosynthesis. Proteins placed by automatic annotation (unreviewed entries).

Sub-pathway: dimethylallyl diphosphate from (2E)-4-hydroxy-3-methylbutenyl diphosphate
Step 1 of 1: 4-hydroxy-3-methylbut-2-enyl diphosphate reductase (EC 1.17.7.4). Genes: ispH (X560_0600, A0A0J8GCQ9)
  isopentenyl diphosphate + 2 oxidized [2Fe-2S]-[ferredoxin] + H2O = (2E)-4-hydroxy-3-methylbut-2-enyl diphosphate + 2 reduced [2Fe-2S]-[ferredoxin] + 2 H(+) [RHEA:24488]
  dimethylallyl diphosphate + 2 oxidized [2Fe-2S]-[ferredoxin] + H2O = (2E)-4-hydroxy-3-methylbut-2-enyl diphosphate + 2 reduced [2Fe-2S]-[ferredoxin] + 2 H(+) [RHEA:24825]
